Clusters of the STRING functional association network
Organism: Juglans regia

Mixed, incl. FBD domain, and Protein BPS1, chloroplastic: LOC108991951, LOC108993098, LOC108999160, LOC109004274, LOC109008866
B3 domain-containing transcription factor LEC2-like, and Plant bZIP transcription factors: LOC108981613, LOC108983852, LOC108990717, LOC108991752, LOC109001833, LOC109006057
Mixed, incl. Nucleosomal DNA binding, and AT-hook motif nuclear-localized protein: LOC108980891, LOC108980968, LOC108990656, LOC108993630, LOC108994154, LOC108997082, LOC109005915
Mixed, incl. Regulation of asymmetric cell division, and AtC3H46-like, RNA recognition motif: LOC108980964, LOC108981856, LOC108985641, LOC108995712, LOC109001102, LOC109002447, LOC109005331, LOC109010984, LOC109016497, LOC109017411, LOC109021512
Mixed, incl. Regulation of asymmetric cell division, and AtC3H46-like, RNA recognition motif: LOC108981856, LOC109001102, LOC109005331, LOC109016497, LOC109017411, LOC109021512
Mixed, incl. Pyridoxamine 5-phosphate oxidase, and Modulation by host of viral process: LOC108980737, LOC108992540, LOC108993542, LOC108997152, LOC109007946
Mostly uncharacterized, incl. AT4G37440-like, and Protein of unknown function DUF842, eukaryotic: LOC108981163, LOC108982103, LOC108985604, LOC108985743, LOC108986434, LOC108987944, LOC108988194, LOC108988328, LOC108988989, LOC108991039, LOC108994211, LOC108999567, LOC108999646, LOC109000351, LOC109001939, LOC109002881, LOC109005834, LOC109007244, LOC109007280, LOC109007882, LOC109014346, LOC109016538, LOC109019524, LOC109020546
Mixed, incl. UBA-like domain (DUF1421), and AT4G37440-like: LOC108982103, LOC108988328, LOC108988989, LOC108999567, LOC108999646, LOC109001939, LOC109002881, LOC109007244, LOC109007280, LOC109014346, LOC109019524
Mixed, incl. AT4G37440-like, and UBA-like domain DUF1421: LOC108988989, LOC108999646, LOC109007280, LOC109014346, LOC109019524
Mixed, incl. Protein of unknown function DUF842, eukaryotic, and TPX2: LOC108981163, LOC108985604, LOC108985743, LOC108986434, LOC108987944, LOC108988194, LOC108994211, LOC109000351, LOC109005834, LOC109007882, LOC109020546
Mixed, incl. Protein of unknown function DUF842, eukaryotic, and Protein of unknown function DUF1685: LOC108981163, LOC108985604, LOC108985743, LOC109000351, LOC109007882
Mixed, incl. Signal peptidase complex subunit 2, and ELM2 domain: LOC108983013, LOC108986624, LOC108991832, LOC108997436, LOC108999070, LOC109001996, LOC109002065, LOC109002726, LOC109002910, LOC109010484, LOC109010532, LOC109012501, LOC109017361
Mixed, incl. ELM2 domain, and Protein BIG GRAIN 1-like: LOC108997436, LOC108999070, LOC109001996, LOC109002910, LOC109010484, LOC109012501
Mixed, incl. Signal peptidase complex subunit 2: LOC108983013, LOC108986624, LOC108991832, LOC109002726, LOC109017361
Mixed, incl. Plant specific eukaryotic initiation factor 4B, and C-JID domain: LOC108981020, LOC108993107, LOC108993108, LOC108993392, LOC109005578
Mixed, incl. Ribosomal protein S21, and Ribosomal L18 of archaea, bacteria, mitoch. and chloroplast: LOC108986583, LOC108987082, LOC108987961, LOC108988312, LOC108989145, LOC108989547, LOC108989709, LOC108992118, LOC108992607, LOC108993236, LOC108995095, LOC108995894, LOC108998255, LOC108999148, LOC109002084, LOC109004384, LOC109004431, LOC109010210, LOC109012899, LOC109014006, LOC109014543, LOC109014860, LOC109015244, LOC109015774, LOC109016979, LOC109020071, LOC109021875
Toll - interleukin 1 - resistance, and NB-ARC domain: LOC108979594, LOC108979788, LOC108979786, LOC108980438, LOC108982796, LOC108983196, LOC108984114, LOC108984640, LOC108985897, LOC108988073, LOC108989682, LOC108991024, LOC108992470, LOC108992469, LOC108992472, LOC108993140, LOC108993605, LOC108994096, LOC108994513, LOC108996501, LOC108996502, LOC108996924, LOC108998318, LOC108998352, LOC108998750, LOC109000214, LOC109001492, LOC109002980, LOC109003832, LOC109003902, LOC109004743, LOC109005565, LOC109005570, LOC109005567, LOC109006741, LOC109007294, LOC109010558, LOC109011691, LOC109012663, LOC109012879, LOC109013785, LOC109014874, LOC109015523, LOC109015644, LOC109015939, LOC109016189, LOC109016491, LOC109017334, LOC109017649, LOC109018341, LOC109018619, LOC109018637, LOC109019278, LOC109019490, LOC109019532, LOC109019789, LOC109019788, LOC109020481, LOC109021785, LOC109021837
Toll - interleukin 1 - resistance, and NB-ARC domain: LOC108979594, LOC108979788, LOC108979786, LOC108980438, LOC108982796, LOC108983196, LOC108984114, LOC108984640, LOC108985897, LOC108988073, LOC108989682, LOC108991024, LOC108992470, LOC108992469, LOC108992472, LOC108993140, LOC108993605, LOC108994096, LOC108994513, LOC108996501, LOC108996502, LOC108996924, LOC108998318, LOC108998352, LOC108998750, LOC109000214, LOC109001492, LOC109002980, LOC109003832, LOC109003902, LOC109004743, LOC109005570, LOC109005567, LOC109006741, LOC109007294, LOC109010558, LOC109011691, LOC109012663, LOC109012879, LOC109015523, LOC109015644, LOC109015939, LOC109016189, LOC109016491, LOC109017334, LOC109017649, LOC109018341, LOC109018619, LOC109018637, LOC109019532, LOC109019789, LOC109019788, LOC109020481, LOC109021785, LOC109021837
Toll - interleukin 1 - resistance, and NB-ARC domain: LOC108979594, LOC108979788, LOC108979786, LOC108980438, LOC108982796, LOC108983196, LOC108984114, LOC108984640, LOC108985897, LOC108988073, LOC108991024, LOC108992470, LOC108992469, LOC108992472, LOC108993140, LOC108993605, LOC108994096, LOC108996501, LOC108996502, LOC108996924, LOC108998318, LOC108998352, LOC108998750, LOC109001492, LOC109002980, LOC109003832, LOC109003902, LOC109004743, LOC109005570, LOC109005567, LOC109006741, LOC109007294, LOC109010558, LOC109012663, LOC109012879, LOC109015523, LOC109015939, LOC109016189, LOC109016491, LOC109017334, LOC109017649, LOC109018341, LOC109018619, LOC109018637, LOC109019532, LOC109019788, LOC109020481, LOC109021785
ADP binding, and Toll - interleukin 1 - resistance: LOC108979788, LOC108979786, LOC108980438, LOC108983196, LOC108985897, LOC108988073, LOC108992470, LOC108992469, LOC108993140, LOC108993605, LOC108994096, LOC108996501, LOC108996502, LOC108996924, LOC108998318, LOC108998750, LOC109001492, LOC109002980, LOC109003832, LOC109003902, LOC109004743, LOC109005570, LOC109005567, LOC109006741, LOC109007294, LOC109010558, LOC109012663, LOC109012879, LOC109015523, LOC109015939, LOC109016189, LOC109016491, LOC109018341, LOC109018619, LOC109018637, LOC109019532, LOC109020481
Mixed, incl. ADP binding, and Dirigent-like protein: LOC108979788, LOC108979786, LOC108980438, LOC108983196, LOC108985897, LOC108988073, LOC108992470, LOC108993605, LOC108994096, LOC108996501, LOC108996502, LOC108998318, LOC109001492, LOC109002980, LOC109003902, LOC109004743, LOC109005570, LOC109005567, LOC109006741, LOC109007294, LOC109010558, LOC109012663, LOC109012879, LOC109015939, LOC109016189, LOC109016491, LOC109018341, LOC109018619, LOC109018637, LOC109020481
Mixed, incl. TIR domain, and Dirigent-like protein: LOC108979786, LOC108980438, LOC108983196, LOC108985897, LOC108988073, LOC108992470, LOC108993605, LOC108996501, LOC108996502, LOC109001492, LOC109002980, LOC109005570, LOC109005567, LOC109006741, LOC109007294, LOC109010558, LOC109012879, LOC109015939, LOC109016491, LOC109018341, LOC109018637, LOC109020481
Mostly uncharacterized, incl. TIR domain, and TIR domain: LOC108980438, LOC108983196, LOC108985897, LOC108988073, LOC108992470, LOC108993605, LOC108996501, LOC108996502, LOC109001492, LOC109002980, LOC109005567, LOC109006741, LOC109012879, LOC109015939, LOC109016491, LOC109018637, LOC109020481
Mixed, incl. TIR domain, and Negative regulation of seed germination: LOC108980438, LOC108983196, LOC108985897, LOC108988073, LOC109001492, LOC109015939, LOC109016491
Mixed, incl. Ribosomal protein S21, and Ribosomal L18 of archaea, bacteria, mitoch. and chloroplast: LOC108986583, LOC108987082, LOC108987961, LOC108989145, LOC108989547, LOC108989709, LOC108992118, LOC108992607, LOC108993236, LOC108995095, LOC108995894, LOC108998255, LOC108999148, LOC109002084, LOC109004384, LOC109004431, LOC109012899, LOC109014543, LOC109014860, LOC109015244, LOC109015774, LOC109021875
Mixed, incl. TIR domain, and Dirigent protein: LOC108992470, LOC108993605, LOC109002980, LOC109005567, LOC109006741, LOC109020481
Mixed, incl. Domain of unknown function DUF4005, and Toll/interleukin-1 receptor homology (TIR) domain: LOC108979788, LOC108994096, LOC108998318, LOC109012663, LOC109018619
Mixed, incl. Ribosomal protein L34, and Ribosomal protein L35, conserved site: LOC108987082, LOC108987961, LOC108989547, LOC108992118, LOC108992607, LOC108993236, LOC108995095, LOC108999148, LOC109002084, LOC109004384, LOC109004431, LOC109012899, LOC109014543, LOC109014860, LOC109015244, LOC109015774
Toll/interleukin-1 receptor homology (TIR) domain, and Toll - interleukin 1 - resistance: LOC108992469, LOC108998750, LOC109003832, LOC109015523, LOC109019532
AT-hook motif nuclear-localized protein 15-29, and Toll - interleukin 1 - resistance: LOC108979594, LOC109017334, LOC109017649, LOC109019788, LOC109021785
Mixed, incl. Ribosomal protein L35, conserved site, and 50S ribosomal protein 5, chloroplastic: LOC108987082, LOC108987961, LOC108989547, LOC108992118, LOC108992607, LOC108993236, LOC108995095, LOC109002084, LOC109012899, LOC109014543, LOC109014860
TIR domain, and Toll - interleukin 1 - resistance: LOC108994513, LOC109011691, LOC109015644, LOC109019789, LOC109021837
Mixed, incl. Ribosomal protein L35, conserved site, and Ribosomal protein S6: LOC108989547, LOC108992607, LOC108993236, LOC109002084, LOC109012899, LOC109014860
Mixed, incl. Zinc finger protein 3-like, and Domain of unknown function DUF4005: LOC108984593, LOC108989350, LOC108995538, LOC109007578, LOC109009149, LOC109022297
Mixed, incl. Powdery mildew resistance protein, RPW8 domain, and NACHT domain: LOC108980152, LOC108980153, LOC108982273, LOC108991854, LOC108992056, LOC108998351, LOC109007131, LOC109017837, LOC109017901, LOC109018792, LOC109018793
Powdery mildew resistance protein, RPW8 domain, and ADP binding: LOC108980152, LOC108982273, LOC108992056, LOC109007131, LOC109018792
Mixed, incl. Negative regulation of seed germination, and Arabidopsis broad-spectrum mildew resistance protein RPW8: LOC108990567, LOC108996513, LOC109007183, LOC109007295, LOC109018964, LOC109019065
Respiratory chain complex II, and TPX2: LOC108985908, LOC108987625, LOC108992347, LOC108995537, LOC109010649, LOC109013999, LOC109018764
Mixed, incl. Lipase, GDSL, active site, and Ion transport protein: LOC108989070, LOC109002053, LOC109004569, LOC109016253, LOC109019750
Mixed, incl. 30S ribosomal protein, and 50S ribosomal protein 5, chloroplastic: LOC108987082, LOC108987961, LOC108992118, LOC108995095, LOC109014543
